Organism: Homo sapiens
Evidence: text mining, prediction, high-throughput screens or automatic expansion of pathway diagrams; not curated as such by hand

Text-mined or predicted regulation:
Transcription factors without a cited paper, each regulates transcription of [this gene product]: CEBPA, CTCF, EGR1, FOS, HNF4A, SOX2, STAT1, TFAP2C, ZNF263 [PAZAR, DoRothEA confidence D]; E2F1 [RegNetwork, TRED, DoRothEA confidence D]

Target: LRRN2
Identifier: O75325
Protein name: Leucine-rich repeat neuronal protein 2